Methane metabolism - Ignicoccus pacificus
KEGG pathway ipc00680
Organism: Ignicoccus pacificus (Prokaryotes > Archaea > Thermoproteota > Ignicoccus)
The steps and any description are KEGG's general ones. This genome's genes are matched to them by orthology.
Class: Metabolism > Energy metabolism

Methane is metabolized principally by methanotrophs and methanogens in the global carbon cycle. Methanotrophs consume methane as the only source of carbon, while methanogens produce methane as a metabolic byproduct. Methylotrophs, which are microorganisms that can obtain energy for growth by oxidizing one-carbon compounds, such as methanol and methane, are situated between methanotrophs and methanogens. Methanogens can obtain energy for growth by converting a limited number of substrates to methane under anaerobic conditions. Three types of methanogenic pathways are known: CO2 to methane, methanol to methane, and acetate to methane. Methanogens use 2-mercaptoethanesulfonate (CoM; coenzyme M) as the terminal methyl carrier in methanogenesis and have four enzymes for CoM biosynthesis. Coenzyme B-Coenzyme M heterodisulfide reductase (Hdr), requiring for the final reaction steps of methanogenic pathway, is divided into two types: cytoplasmic HdrABC in most methanogens and membrane-bound HdrED in Methanosarcina species. In methanotrophs and methyltrophs methane is oxidized to form formaldehyde, which is at the diverging point for further oxidation to CO2 for energy source and assimilation for biosynthesis. There are three pathways that convert formaldehyde to C2 or C3 compounds: serine pathway, ribulose monophosphate pathway, and xylulose monophosphate pathway. The first two pathways are found in prokaryotes and the third is found in yeast. As a special case of methylotrophs, various amines can be used as carbon sources in trimethylamine metabolism.

## Reactions
Glycine => L-Serine. 5,10-Methylenetetrahydrofolate + Glycine + H2O <=> Tetrahydrofolate + L-Serine (R00945, EC 2.1.2.1). Catalysed by glycine hydroxymethyltransferase: IPA_05895.
2-Phospho-D-glycerate <=> Phosphoenolpyruvate. 2-Phospho-D-glycerate <=> Phosphoenolpyruvate + H2O (R00658, EC 4.2.1.11). Catalysed by enolase 1/2/3: eno (IPA_01360).
Oxaloacetate => (S)-Malate. (S)-Malate + NAD+ <=> Oxaloacetate + NADH + H+ (R00342, EC 1.1.1.37). Catalysed by malate dehydrogenase: IPA_04010.
Acetate <=> Acetyl-CoA. ATP + Acetate + CoA <=> AMP + Diphosphate + Acetyl-CoA (R00235, EC 6.2.1.1). Catalysed by acetyl-CoA synthetase: IPA_05465.
(2R)-3-Sulfolactate => 3-Sulfopyruvate. (2R)-3-Sulfolactate + NAD+ <=> 3-Sulfopyruvate + NADH + H+ (R07136, EC 1.1.1.37). Catalysed by malate dehydrogenase: IPA_04010.
Glycerone phosphate <=> D-Fructose 1,6-bisphosphate. D-Fructose 1,6-bisphosphate <=> Glycerone phosphate + D-Glyceraldehyde 3-phosphate (R01068, EC 4.1.2.13). Catalysed by fructose 1,6-bisphosphate aldolase/phosphatase: IPA_03340.
D-Fructose 1,6-bisphosphate => D-Fructose 6-phosphate. D-Fructose 1,6-bisphosphate + H2O <=> D-Fructose 6-phosphate + Orthophosphate (R00762, EC 3.1.3.11). Catalysed by fructose 1,6-bisphosphate aldolase/phosphatase: IPA_03340.
D-Ribulose 5-phosphate + Formaldehyde <=> D-arabino-Hex-3-ulose 6-phosphate (R05338, EC 4.1.2.43). Catalysed by 3-hexulose-6-phosphate synthase: IPA_01560.
D-arabino-Hex-3-ulose 6-phosphate <=> D-Fructose 6-phosphate (R05339, EC 5.3.1.27). Catalysed by 6-phospho-3-hexuloisomerase: IPA_08880.
3-Phospho-D-glycerate => 3-Phosphonooxypyruvate. 3-Phospho-D-glycerate + NAD+ <=> 3-Phosphonooxypyruvate + NADH + H+ (R01513, EC 1.1.1.95). Catalysed by D-3-phosphoglycerate dehydrogenase / 2-oxoglutarate reductase: IPA_06635.
L-Serine => 5,10-Methylenetetrahydromethanopterin. L-Serine + 5,6,7,8-Tetrahydromethanopterin <=> 5,10-Methylenetetrahydromethanopterin + Glycine + H2O (R09099, EC 2.1.2.1). Catalysed by glycine hydroxymethyltransferase: IPA_05895.
2-Phospho-D-glycerate <=> 3-Phospho-D-glycerate (R01518, EC 5.4.2.12). Catalysed by 2,3-bisphosphoglycerate-independent phosphoglycerate mutase: IPA_01230.
Formate => CO2. Formate + NAD+ <=> H+ + CO2 + NADH (R00519, EC 1.17.1.9). Catalysed by formate dehydrogenase iron-sulfur subunit: IPA_06695.
Acetyl-CoA => Pyruvate. 2 Reduced ferredoxin + Acetyl-CoA + CO2 + 2 H+ <=> 2 Oxidized ferredoxin + Pyruvate + CoA (R01196, EC 1.2.7.1). Catalysed by pyruvate ferredoxin oxidoreductase alpha subunit: IPA_03985; pyruvate ferredoxin oxidoreductase beta subunit: IPA_03990; pyruvate ferredoxin oxidoreductase delta subunit: IPA_03980; 2-oxoisovalerate/pyruvate ferredoxin oxidoreductase gamma subunit: IPA_03975.
Pyruvate => Phosphoenolpyruvate. ATP + Pyruvate + H2O <=> AMP + Phosphoenolpyruvate + Orthophosphate (R00199, EC 2.7.9.2). Catalysed by pyruvate, water dikinase: IPA_06290.
Methylamine => N-Methyl-L-glutamate. Methylamine + L-Glutamate <=> Ammonia + N-Methyl-L-glutamate (R01586, EC 2.1.1.21). Catalysed by methylamine---glutamate N-methyltransferase subunit A: IPA_07540.
